# PH01001077G0020 targets

Organism: Phyllostachys heterocycla
Source: PlantRegMap
Method: promoter motif matches that lie in conserved elements or pass the FunTFBS conservation filter

Targets with a functional binding site (FunTFBS) (14):
PH01000198G0370, PH01000320G0990, PH01000339G0970, PH01000483G0770, PH01000977G0660, PH01001758G0190, PH01001812G0170, PH01002048G0180, PH01002081G0130, PH01002957G0150, PH01003057G0130, PH01003194G0160, PH01004879G0020, PH01005037G0050

Targets with a motif in a conserved element (58):
PH01000004G3370, PH01000013G1830, PH01000014G2340, PH01000043G0300, PH01000044G0380, PH01000109G0100, PH01000113G0380, PH01000113G1090, PH01000129G0530, PH01000197G1010, PH01000262G1270, PH01000300G0520, PH01000395G0560, PH01000430G0530, PH01000474G0160, PH01000488G0690, PH01000535G0330, PH01000542G0200, PH01000585G0750, PH01000604G0880, PH01000618G0900, PH01000675G0030, PH01000731G0480, PH01000872G0280, PH01000877G0160,
PH01000880G0040, PH01000882G0150, PH01000887G0410, PH01000921G0410, PH01000952G0590, PH01000965G0180, PH01000981G0470, PH01001074G0560, PH01001182G0420, PH01001264G0280, PH01001280G0510, PH01001299G0140, PH01001528G0320, PH01001872G0320, PH01001981G0140, PH01002073G0270, PH01002082G0100, PH01002170G0290, PH01002328G0180, PH01002430G0200, PH01002508G0110, PH01002686G0200, PH01002847G0050, PH01002880G0050, PH01003493G0140,
PH01003574G0160, PH01003624G0140, PH01003734G0070, PH01004291G0080, PH01004502G0160, PH01004736G0110, PH01005426G0040, PH01006252G0010
